MapMan bin: RNA processing > organelle machinery > RNA modification > tRNA modification > MnmA pathway > tRNA thiouridylase
Species: Beta vulgaris
Database: MapMan bin assignment (PLAZA 5.0)
Identifier: 16.11.3.1.1.1
Parent bin: RNA processing > organelle machinery > RNA modification > tRNA modification > MnmA pathway

Genes assigned to this bin (2):
- EL10Ac4g10259
- EL10Ac4g10275
